EMBL GEMs Duodenibacillus massiliensis Marseille P2968: Transport
Organism: Duodenibacillus massiliensis Marseille P2968
66 reactions and 52 genes.
The model file names no subsystems; reactions are grouped by the subsystem or pathway that their identifiers have in BiGG, VMH, KEGG or MetaCyc, so a group may be only a fragment of its pathway.

1. 2 Phosphoglycolate transport inout via proton symport (2PGLYCt6)
   H+ [extracellular space] + 2-Phosphoglycolate [extracellular space] <=> 2-Phosphoglycolate [cytosol] + H+ [cytosol]

2. L arabinitol transport via passive diffusion (ABTt_1)
   L Arabinitol [extracellular space] <=> L Arabinitol [cytosol]

3. Adenosine transport in via proton symport (ADNt2)
   Adenosine [extracellular space] + H+ [extracellular space] => Adenosine [cytosol] + H+ [cytosol]

4. L asparagine reversible transport via proton symport (ASNt2r)
   L-Asparagine [extracellular space] + H+ [extracellular space] <=> L-Asparagine [cytosol] + H+ [cytosol]
   Genes: WP_074010017.1

5. L aspartate reversible transport via proton symport (ASPt2r)
   L-Aspartate [extracellular space] + H+ [extracellular space] <=> L-Aspartate [cytosol] + H+ [cytosol]
   Genes: NXF97_RS03760 or WP_074010017.1

6. Cadmium transport out via ABC system (CD2abc1), EC 3.6.3.46
   ATP [cytosol] + Cadmium [cytosol] + H2O [cytosol] => ADP [cytosol] + H+ [cytosol] + Phosphate [cytosol] + Cadmium [extracellular space]
   Genes: WP_074009637.1

7. Cadminum transport out via antiport (CD2t4)
   Cadmium [cytosol] + H+ [extracellular space] + Potassium [extracellular space] => H+ [cytosol] + Potassium [cytosol] + Cadmium [extracellular space]
   Genes: WP_074009940.1

8. Choline sulfate transport in via ABC system (CHOLSabc_1)
   ATP [cytosol] + H2O [cytosol] + Choline sulfate [extracellular space] => ADP [cytosol] + H+ [cytosol] + Phosphate [cytosol] + Choline sulfate [cytosol]

9. Citrate transport in via Co complex (CITt13)
   Citrate [extracellular space] + Co2+ [extracellular space] + H+ [extracellular space] => Citrate [cytosol] + Co2+ [cytosol] + H+ [cytosol]

10. Chloride transport via proton antiport (2:1) (periplasm) (CLt3r_2)
   H+ [cytosol] + 2 Chloride [extracellular space] <=> 2 Chloride [cytosol] + H+ [extracellular space]

11. Copper export via ATPase (Cut1), EC 3.6.3.4
   ATP [cytosol] + Cu2+ [cytosol] + H2O [cytosol] => ADP [cytosol] + H+ [cytosol] + Phosphate [cytosol] + Cu2+ [extracellular space]
   Genes: WP_074010000.1

12. Cys Gly transport in via symport (CYSGLYt2ir)
   Cys-Gly [extracellular space] + H+ [extracellular space] => Cys-Gly [cytosol] + H+ [cytosol]

13. L cystine transport via ABC system (CYSTabc)
   ATP [cytosol] + H2O [cytosol] + L-Cystathionine [extracellular space] => ADP [cytosol] + L-Cystathionine [cytosol] + H+ [cytosol] + Phosphate [cytosol]

14. D-alanine transport via proton symport (DALAt2r)
   D-Alanine [extracellular space] + H+ [extracellular space] <=> D-Alanine [cytosol] + H+ [cytosol]
   Genes: WP_074009545.1 or WP_074010148.1

15. Dodecanoate transport via proton symport (DDCAt2pp)
   Dodecanoate (n-C12:0) [periplasm] + H+ [periplasm] => Dodecanoate (n-C12:0) [cytosol] + H+ [cytosol]

16. D-serine transport via proton symport (DSERt2)
   H+ [extracellular space] + D-Serine [extracellular space] <=> H+ [cytosol] + D-Serine [cytosol]

17. Ethanolamine transport inout via proton symport (ETHAt6)
   Ethanolamine [extracellular space] + H+ [extracellular space] => Ethanolamine [cytosol] + H+ [cytosol]
   Genes: WP_022373229.1

18. Ethanesulfonate transport via ABC system (ETHSabc)
   ATP [cytosol] + H2O [cytosol] + Ethanesulfonate [extracellular space] => ADP [cytosol] + H+ [cytosol] + Phosphate [cytosol] + Ethanesulfonate [cytosol]

19. Iron (II) transport via ABC system (FE2abc)
   ATP [cytosol] + H2O [cytosol] + Fe2+ [extracellular space] => ADP [cytosol] + Fe2+ [cytosol] + H+ [cytosol] + Phosphate [cytosol]
   Genes: ychF or WP_074009776.1

20. Iron (III) transport via ABC system (FE3abc), EC 3.6.3.30
   ATP [cytosol] + H2O [cytosol] + Fe3+ [extracellular space] => ADP [cytosol] + Fe3+ [cytosol] + H+ [cytosol] + Phosphate [cytosol]
   Genes: (WP_022373977.1 and WP_074009328.1 and WP_074009552.1) or (WP_022373977.1 and WP_074009454.1 and WP_074009552.1) or (WP_074009466.1 and WP_074009467.1 and WP_084765761.1)

21. Folate transport via proton simport (FOLt)
   H+ [extracellular space] + Folate [extracellular space] <=> H+ [cytosol] + Folate [cytosol]

22. Formate transport in via proton symport (FORt2)
   Formate [extracellular space] + H+ [extracellular space] => Formate [cytosol] + H+ [cytosol]
   Genes: WP_074009519.1

23. D-fructose transport via PEP:Pyr PTS (FRUpts)
   Phosphoenolpyruvate [cytosol] + D-Fructose [extracellular space] => D-Fructose 1-phosphate [cytosol] + Pyruvate [cytosol]

24. Glucose 1 phosphate transport via phosphate antiport (G1Pt6_2)
   2 Phosphate [cytosol] + D-Glucose 1-phosphate [extracellular space] => D-Glucose 1-phosphate [cytosol] + 2 Phosphate [extracellular space]

25. L-glutamine transport via ABC system (GLNabc), EC 3.6.3.21
   ATP [cytosol] + H2O [cytosol] + L-Glutamine [extracellular space] => ADP [cytosol] + L-Glutamine [cytosol] + H+ [cytosol] + Phosphate [cytosol]
   Genes: (NXF97_RS07015 and WP_074008939.1 and WP_074010044.1) or (WP_074008938.1 and NXF97_RS08045 and WP_074009991.1) or (NXF97_RS09450 and WP_074009049.1 and NXF97_RS09440 and WP_074009240.1)

26. L-glutamate transport via ABC system (GLUabc), EC 3.6.3.21
   ATP [cytosol] + H2O [cytosol] + L-Glutamate [extracellular space] => ADP [cytosol] + L-Glutamate [cytosol] + H+ [cytosol] + Phosphate [cytosol]
   Genes: NXF97_RS07015 and WP_074008888.1

27. L glutamate transport via proton symport  reversible (GLUt2r)
   L-Glutamate [extracellular space] + H+ [extracellular space] <=> L-Glutamate [cytosol] + H+ [cytosol]
   Genes: NXF97_RS03760 or WP_022374078.1

28. Na+/glutamate symport (GLUt4)
   L-Glutamate [extracellular space] + Sodium [extracellular space] => L-Glutamate [cytosol] + Sodium [cytosol]
   Genes: NXF97_RS03760 or WP_022374078.1

29. Glycerol-3-phosphate : phosphate antiporter (GLYC3Pt6)
   Phosphate [cytosol] + Glycerol 3-phosphate [extracellular space] => Glycerol 3-phosphate [cytosol] + Phosphate [extracellular space]

30. Hexadecanoate transport via proton symport (HDCAt2)
   H+ [extracellular space] + Hexadecanoate (n-C16:0) [extracellular space] => H+ [cytosol] + Hexadecanoate (n-C16:0) [cytosol]
   Genes: WP_074009500.1

31. Hexadecanoate transport via proton symport (HDCAt2pp)
   H+ [periplasm] + Hexadecanoate (n-C16:0) [periplasm] => H+ [cytosol] + Hexadecanoate (n-C16:0) [cytosol]
   Genes: WP_074009500.1

32. Ydroxyphenylacetate transport in via proton symporter (HPACt2r)
   H+ [extracellular space] + 4-Hydroxyphenylacetate [extracellular space] <=> H+ [cytosol] + 4-Hydroxyphenylacetate [cytosol]

33. Indoleacetaldehyde transport  extracellular (ID3ACALDt)
   Indole 3 acetaldehyde [cytosol] <=> Indole 3 acetaldehyde [extracellular space]

34. L isoleucine reversible transport via proton symport (ILEt2r)
   H+ [extracellular space] + L-Isoleucine [extracellular space] <=> H+ [cytosol] + L-Isoleucine [cytosol]
   Genes: brnQ or (WP_074009705.1 and WP_074009706.1)

35. Potassium ABC transporter (Kabc), EC 3.6.3.12
   ATP [cytosol] + H2O [cytosol] + Potassium [extracellular space] => ADP [cytosol] + H+ [cytosol] + Potassium [cytosol] + Phosphate [cytosol]
   Genes: WP_022372982.1 and WP_074008828.1 and WP_084765608.1

36. L leucine reversible transport via proton symport (LEUt2r)
   H+ [extracellular space] + L-Leucine [extracellular space] <=> H+ [cytosol] + L-Leucine [cytosol]
   Genes: brnQ or (WP_074009705.1 and WP_074009706.1)

37. L lysine transport out via proton antiport reversible (LYSt3r)
   L-Lysine [cytosol] + H+ [extracellular space] => H+ [cytosol] + L-Lysine [extracellular space]
   Genes: WP_074009763.1

38. Malate HNa lactate antiporter (MALt10)
   L-Lactate [cytosol] + Sodium [cytosol] + 2 H+ [extracellular space] + L-Malate [extracellular space] => 2 H+ [cytosol] + L-Malate [cytosol] + L-Lactate [extracellular space] + Sodium [extracellular space]
   Genes: NXF97_RS07165

39. L malate reversible transport via proton symport (MALt2r)
   H+ [extracellular space] + L-Malate [extracellular space] <=> H+ [cytosol] + L-Malate [cytosol]
   Genes: WP_074010017.1

40. Malate transport via diffusion (periplasm to cytosol) (MALtpp)
   H+ [periplasm] + L-Malate [periplasm] <=> H+ [cytosol] + L-Malate [cytosol]

41. MAN6P transport inout via proton symport (MAN6Pt6)
   H+ [extracellular space] + D-Mannose 6-phosphate [extracellular space] <=> H+ [cytosol] + D-Mannose 6-phosphate [cytosol]

42. L-methionine transport via ABC system (METabc)
   ATP [cytosol] + H2O [cytosol] + L-Methionine [extracellular space] => ADP [cytosol] + H+ [cytosol] + L-Methionine [cytosol] + Phosphate [cytosol]
   Genes: NXF97_RS07495 and NXF97_RS07500 and WP_074009916.1

43. Magnesium transport in/out via permease (no H+) (MGt5)
   Magnesium [extracellular space] => Magnesium [cytosol]
   Genes: WP_074008897.1 or WP_074009882.1

44. Manganese transport in via proton symport (MNt2)
   H+ [extracellular space] + Mn2+ [extracellular space] => H+ [cytosol] + Mn2+ [cytosol]

45. Molybdate transport via ABC system (MOBDabc), EC 3.6.3.29
   ATP [cytosol] + H2O [cytosol] + Molybdate [extracellular space] => ADP [cytosol] + H+ [cytosol] + Molybdate [cytosol] + Phosphate [cytosol]

46. Nitrate transport in via proton symport (NO3t3)
   Nitrate [cytosol] + H+ [extracellular space] => H+ [cytosol] + Nitrate [extracellular space]

47. O-antigen unit (O5) translocase (OAO5t3pp)
   H+ [periplasm] + Undecaprenyl diphosphate galactose-rhamnose-mannose-abequose-acetyl [cytosol] => H+ [cytosol] + Undecaprenyl diphosphate galactose-rhamnose-mannose-abequose-acetyl [periplasm]

48. O-antigen unit (O5) translocase (OAO5t3ex)
   Undecaprenyl diphosphate galactose-rhamnose-mannose-abequose-acetyl [periplasm] => Undecaprenyl diphosphate galactose-rhamnose-mannose-abequose-acetyl [extracellular space]

49. Octadecanoate transport via proton symport (OCDCAt2)
   H+ [extracellular space] + Octadecanoate (n-C18:0) [extracellular space] => H+ [cytosol] + Octadecanoate (n-C18:0) [cytosol]
   Genes: WP_074009500.1

50. Octadecanoate transport via proton symport (OCDCAt2pp)
   H+ [periplasm] + Octadecanoate (n-C18:0) [periplasm] => H+ [cytosol] + Octadecanoate (n-C18:0) [cytosol]
   Genes: WP_074008856.1

51. Octadecenoate transport via proton symport (OCDCEAt2pp)
   H+ [periplasm] + Octadecenoate (n-C18:1) [periplasm] => H+ [cytosol] + Octadecenoate (n-C18:1) [cytosol]
   Genes: WP_074008856.1

52. Ornithine transport in via proton symport (ORNt2)
   H+ [extracellular space] + L Ornithine [extracellular space] => H+ [cytosol] + L Ornithine [cytosol]

53. Pdima translocase (PDIMAT)
   Phthiocerol dimycocerosate A (Mtb) [cytosol] => Phthiocerol dimycocerosate A (Mtb) [extracellular space]

54. Phosphate transport via ABC system (PIabc), EC 3.6.3.27
   ATP [cytosol] + H2O [cytosol] + Phosphate [extracellular space] => ADP [cytosol] + H+ [cytosol] + 2 Phosphate [cytosol]
   Genes: WP_022372689.1

55. Sulfate transport in via proton symport (SO4t2)
   H+ [extracellular space] + Sulfate [extracellular space] => H+ [cytosol] + Sulfate [cytosol]
   Genes: NXF97_RS04715

56. Spermidine transport via ABC system (SPMDabc), EC 3.6.3.31
   ATP [cytosol] + H2O [cytosol] + Spermidine [extracellular space] => ADP [cytosol] + H+ [cytosol] + Phosphate [cytosol] + Spermidine [cytosol]

57. Sulfur diffusion (St)
   Sulfur [extracellular space] <=> Sulfur [cytosol]
   Genes: none (spontaneous)

58. Succinate efflux via proton symport (SUCCt2b)
   H+ [cytosol] + Succinate [cytosol] => H+ [extracellular space] + Succinate [extracellular space]
   Genes: WP_022373651.1

59. Tartrate/succinate antiporter (TARTRt7)
   Succinate [cytosol] + L-tartrate [extracellular space] <=> L-tartrate [cytosol] + Succinate [extracellular space]

60. Thymine transport inout via proton symport (THMt6)
   H+ [extracellular space] + Thymine [extracellular space] <=> H+ [cytosol] + Thymine [cytosol]

61. Tetradecanoate transport via proton symport (TTDCAt2)
   H+ [extracellular space] + Tetradecanoate (n-C14:0) [extracellular space] => H+ [cytosol] + Tetradecanoate (n-C14:0) [cytosol]
   Genes: WP_074009500.1

62. Tetradecanoate transport via proton symport (TTDCAt2pp)
   H+ [periplasm] + Tetradecanoate (n-C14:0) [periplasm] => H+ [cytosol] + Tetradecanoate (n-C14:0) [cytosol]

63. Uracil transport in via proton symport (URAt2)
   H+ [extracellular space] + Uracil [extracellular space] => H+ [cytosol] + Uracil [cytosol]
   Genes: NXF97_RS06840

64. L valine reversible transport via proton symport (VALt2r)
   H+ [extracellular space] + L-Valine [extracellular space] <=> H+ [cytosol] + L-Valine [cytosol]
   Genes: brnQ or (WP_074009705.1 and WP_074009706.1)

65. Zinc transport out via antiport (ZN2t4)
   Zinc [cytosol] + H+ [extracellular space] + Potassium [extracellular space] => H+ [cytosol] + Potassium [cytosol] + Zinc [extracellular space]
   Genes: WP_074009940.1

66. Zinc transport via ABC system (ZNabc), EC 3.6.3.5
   ATP [cytosol] + H2O [cytosol] + Zinc [extracellular space] => ADP [cytosol] + H+ [cytosol] + Phosphate [cytosol] + Zinc [cytosol]
   Genes: WP_074008767.1 and WP_074009620.1 and WP_084765554.1

Genes: WP_074010017.1, NXF97_RS03760, WP_074009637.1, WP_074009940.1, WP_074010000.1, WP_074009545.1, WP_074010148.1, WP_022373229.1, ychF, WP_074009776.1, WP_022373977.1, WP_074009328.1, WP_074009552.1, WP_074009454.1, WP_074009466.1, WP_074009467.1, WP_084765761.1, WP_074009519.1, NXF97_RS07015, WP_074008939.1, WP_074010044.1, WP_074008938.1, NXF97_RS08045, WP_074009991.1, NXF97_RS09450, WP_074009049.1, NXF97_RS09440, WP_074009240.1, WP_074008888.1, WP_022374078.1, WP_074009500.1, brnQ, WP_074009705.1, WP_074009706.1, WP_022372982.1, WP_074008828.1, WP_084765608.1, WP_074009763.1, NXF97_RS07165, NXF97_RS07495, NXF97_RS07500, WP_074009916.1, WP_074008897.1, WP_074009882.1, WP_074008856.1, WP_022372689.1, NXF97_RS04715, WP_022373651.1, NXF97_RS06840, WP_074008767.1, WP_074009620.1, WP_084765554.1